A KEGG organism pathway
Organism: Corynebacterium uberis (Prokaryotes > Bacteria > Actinomycetota > Corynebacterium)
Projected from a reference pathway through KEGG orthologs, so not all of it need apply to this organism.
Only part of this genome's gene assignments is listed here.

Genes:
* LH390_09405: 16S ribosomal RNA [K01977]
* rplA (LH390_01650): large subunit ribosomal protein L1 [K02863]
* rplJ (LH390_01655): large subunit ribosomal protein L10 [K02864]
* rplK (LH390_01645): large subunit ribosomal protein L11 [K02867]
* rplN (LH390_01965): large subunit ribosomal protein L14 [K02874]
* rplO (LH390_02025): large subunit ribosomal protein L15 [K02876]
* rplP (LH390_01820): large subunit ribosomal protein L16 [K02878]
* rplQ (LH390_02080): large subunit ribosomal protein L17 [K02879]
* rplR (LH390_02010): large subunit ribosomal protein L18 [K02881]
* rplT (LH390_05320): large subunit ribosomal protein L20 [K02887]
* rplU (LH390_08560): large subunit ribosomal protein L21 [K02888]
* rplV (LH390_01810): large subunit ribosomal protein L22 [K02890]
* rplW (LH390_01795): large subunit ribosomal protein L23 [K02892]
* rplX (LH390_01970): large subunit ribosomal protein L24 [K02895]
* LH390_03665: 50S ribosomal protein L25/general stress protein Ctc [K02897]
* rpmA (LH390_08555): large subunit ribosomal protein L27 [K02899]
* rpmB (LH390_03305): large subunit ribosomal protein L28 [K02902]
* rpmC (LH390_01825): large subunit ribosomal protein L29 [K02904]
* rplC (LH390_01785): large subunit ribosomal protein L3 [K02906]
* rpmD (LH390_02020): large subunit ribosomal protein L30 [K02907]
* rpmF (LH390_03320): large subunit ribosomal protein L32 [K02911]
* rpmG (LH390_03300): large subunit ribosomal protein L33 [K02913]
* rpmH (LH390_11525): large subunit ribosomal protein L34 [K02914]
* rpmI (LH390_05315): large subunit ribosomal protein L35 [K02916]
* ykgO (LH390_09330): large subunit ribosomal protein L36 [K02919]
* rplD (LH390_01790): large subunit ribosomal protein L4 [K02926]
* rplE (LH390_01975): large subunit ribosomal protein L5 [K02931]
* rplF (LH390_02005): large subunit ribosomal protein L6 [K02933]
* rplL (LH390_01660): large subunit ribosomal protein L7/L12 [K02935]
* rplI (LH390_11145): large subunit ribosomal protein L9 [K02939]
* rpsA (LH390_05250): small subunit ribosomal protein S1 [K02945]
* rpsK (LH390_02065): small subunit ribosomal protein S11 [K02948]
* rpsL (LH390_01720): small subunit ribosomal protein S12 [K02950]
* rpsM (LH390_02060): small subunit ribosomal protein S13 [K02952]
* rpsN (LH390_03295): small subunit ribosomal protein S14 [K02954]
* rpsO (LH390_06840): small subunit ribosomal protein S15 [K02956]
* rpsP (LH390_07195): small subunit ribosomal protein S16 [K02959]
* rpsQ (LH390_01830): small subunit ribosomal protein S17 [K02961]
* rpsR (LH390_03290): small subunit ribosomal protein S18 [K02963]
* rpsS (LH390_01805): small subunit ribosomal protein S19 [K02965]
* rpsB (LH390_07070): small subunit ribosomal protein S2 [K02967]
* rpsC (LH390_01815): small subunit ribosomal protein S3 [K02982]
* rpsD (LH390_02070): small subunit ribosomal protein S4 [K02986]
* rpsE (LH390_02015): small subunit ribosomal protein S5 [K02988]
* rpsF (LH390_11155): small subunit ribosomal protein S6 [K02990]
* rpsG (LH390_01725): small subunit ribosomal protein S7 [K02992]
* rpsH (LH390_02000): small subunit ribosomal protein S8 [K02994]
* rpsI (LH390_02150): small subunit ribosomal protein S9 [K02996]

This pathway is Ribosome - Corynebacterium uberis.
KEGG pathway cuw03010
Class: Genetic Information Processing > Translation
